Pathway: Folate transport and metabolism - Oryza glaberrima (African rice)
KEGG pathway ogl04981
Organism: Oryza glaberrima (African rice) (Eukaryotes > Plants > Monocots > Grass family)
Genes are placed on KEGG's reference pathway by orthology. The organism may not use every step.
Class: Organismal Systems > Digestive system

Genes:
  127756999: 5-formyltetrahydrofolate cyclo-ligase-like protein COG0212 [K01934; EC 6.3.3.2]
  127778487: 5-formyltetrahydrofolate cyclo-ligase, mitochondrial [K01934; EC 6.3.3.2]
  127752814: ABC transporter G family member 11-like [K05681]
  127755288: ABC transporter G family member 25 [K05681]
  127765736: ABC transporter G family member 5 [K05681]
  127768927: ABC transporter G family member 22-like [K05681]
  127769575: ABC transporter G family member 5-like [K05681]
  127770713: ABC transporter G family member 11-like [K05681]
  127770940: ABC transporter G family member 10 [K05681]
  127771746: ABC transporter G family member 5-like [K05681]
  127773097: ABC transporter G family member 23 [K05681]
  127774131: ABC transporter G family member 12-like [K05681]
  127775343: ABC transporter G family member 4-like [K05681]
  127777518: ABC transporter G family member 26 [K05681]
  127779755: ABC transporter G family member STR2-like [K05681]
  127782135: ABC transporter G family member 14 [K05681]
  127784801: ABC transporter G family member 7 [K05681]
  127784909: ABC transporter G family member 1-like [K05681]
  127784910: ABC transporter G family member 1-like [K05681]
  127785292: ABC transporter G family member STR-like [K05681]
  127752798: folylpolyglutamate synthase-like isoform X1 [K01930; EC 6.3.2.17]
  127765068: folylpolyglutamate synthase-like isoform X1 [K01930; EC 6.3.2.17]
  127753454: serine hydroxymethyltransferase 7-like [K00600; EC 2.1.2.1]
  127754688: serine hydroxymethyltransferase 4 [K00600; EC 2.1.2.1]
  127757558: serine hydroxymethyltransferase 4-like [K00600; EC 2.1.2.1]
  127768647: serine hydroxymethyltransferase, mitochondrial [K00600; EC 2.1.2.1]
  127774055: serine hydroxymethyltransferase 7-like [K00600; EC 2.1.2.1]
  127752787: homocysteine S-methyltransferase 2-like [K00547; EC 2.1.1.10]
  127753348: homocysteine S-methyltransferase 4-like [K00547; EC 2.1.1.10]
  127757685: homocysteine S-methyltransferase 2 [K00547; EC 2.1.1.10]
  127767202: homocysteine S-methyltransferase 1 [K00547; EC 2.1.1.10]
